Organism: Dankookia rubra. Proteins placed by automatic annotation (unreviewed entries).

Sub-pathway: XMP from IMP
Step 1 of 1: IMP dehydrogenase (EC 1.1.1.205). Genes: guaB (E2C06_28990, A0A4R5Q8N6)
  IMP + NAD(+) + H2O = XMP + NADH + H(+) [RHEA:11708]

Pathway: XMP biosynthesis via de novo pathway (purine metabolism) in Dankookia rubra.
